Organism: Himantopus himantopus. Proteins placed by automatic annotation (unreviewed entries).

Member: phosphatidylinositol-4,5-bisphosphate 3-kinase (EC 2.7.1.153); phosphatidylinositol 3-kinase (EC 2.7.1.137). Genes: Pik3cd (HIMHIM_R09172, A0A7L1L6J4)
  a 1,2-diacyl-sn-glycero-3-phospho-(1D-myo-inositol-4,5-bisphosphate) + ATP = a 1,2-diacyl-sn-glycero-3-phospho-(1D-myo-inositol-3,4,5-trisphosphate) + ADP + H(+) [RHEA:21292]
  a 1,2-diacyl-sn-glycero-3-phospho-(1D-myo-inositol) + ATP = a 1,2-diacyl-sn-glycero-3-phospho-(1D-myo-inositol-3-phosphate) + ADP + H(+) [RHEA:12709]
  1-octadecanoyl-2-(5Z,8Z,11Z,14Z)-eicosatetraenoyl-sn-glycero-3-phospho-1D-myo-inositol 4,5-bisphosphate + ATP = 1-octadecanoyl-2-(5Z,8Z,11Z,14Z-eicosatetraenoyl)-sn-glycero-3-phospho-(1D-myo-inositol 3,4,5-triphosphate) + ADP + H(+) [RHEA:43396]
Member: phosphatidylinositol-4,5-bisphosphate 3-kinase (EC 2.7.1.153); non-specific serine/threonine protein kinase (EC 2.7.11.1); phosphatidylinositol 3-kinase (EC 2.7.1.137); phosphatidylinositol-4-phosphate 3-kinase (EC 2.7.1.154). Genes: Pik3cg (HIMHIM_R11176, A0A7L1LBS0)
  a 1,2-diacyl-sn-glycero-3-phospho-(1D-myo-inositol-4,5-bisphosphate) + ATP = a 1,2-diacyl-sn-glycero-3-phospho-(1D-myo-inositol-3,4,5-trisphosphate) + ADP + H(+) [RHEA:21292]
  L-seryl-[protein] + ATP = O-phospho-L-seryl-[protein] + ADP + H(+) [RHEA:17989]
  a 1,2-diacyl-sn-glycero-3-phospho-(1D-myo-inositol) + ATP = a 1,2-diacyl-sn-glycero-3-phospho-(1D-myo-inositol-3-phosphate) + ADP + H(+) [RHEA:12709]
  a 1,2-diacyl-sn-glycero-3-phospho-(1D-myo-inositol 4-phosphate) + ATP = a 1,2-diacyl-sn-glycero-3-phospho-(1D-myo-inositol-3,4-bisphosphate) + ADP + H(+) [RHEA:18373]

Pathway: phosphatidylinositol phosphate biosynthesis (phospholipid metabolism) in Himantopus himantopus.
